Histidine biosynthesis in Telmatocola sphagniphila SP2T

Genome GCF_018398935.1 (Planctomycetota); 9 of 11 orthologous groups present.

- PrsA, Phosphoribosylpyrophosphate synthetase (COG0462; EC 2.7.6.1): KIH39_RS19905 (WP_213494974.1, 318 aa)
- HisG, ATP phosphoribosyltransferase (COG0040; EC 2.4.2.17): KIH39_RS26005 (WP_213497018.1, 297 aa)
- HisI1, Phosphoribosyl-AMP cyclohydrolase (COG0139; EC 3.5.4.19): KIH39_RS16985 (WP_213494411.1, 124 aa)
- HisA, Phosphoribosylformimino-5-aminoimidazole carboxamide ribonucleotide (ProFAR) isomerase (COG0106; EC 5.3.1.16): KIH39_RS02750 (WP_213497747.1, 245 aa)
- HisF, Imidazole glycerol-phosphate, synthase subunit (COG0107; EC 4.3.2.10): KIH39_RS05405 (WP_213498241.1, 259 aa)
- HisH, Imidazole glycerol-phosphate synthase, glutamine amidotransferase subunit (COG0118; EC 4.3.2.10): KIH39_RS17695 (WP_213494554.1, 203 aa)
- HisB2, Imidazole glycerol-phosphate dehydratase (COG0131; EC 4.2.1.19): KIH39_RS12045 (WP_213499746.1, 195 aa)
- HIS2, Histidinol phosphatase, PHP family (COG1387; EC 3.1.3.15): KIH39_RS20315 (WP_213495051.1, 581 aa)
- HisD, Histidinol dehydrogenase (COG0141; EC 1.1.1.23): KIH39_RS12055 (WP_213499751.1, 472 aa)
Not found in this genome: HisI2 (COG0140), HisB1/GmhB (COG0241)
